Pathway: Flagellar assembly - Vibrio pelagius
KEGG pathway vpg02040
Organism: Vibrio pelagius (Prokaryotes > Bacteria > other Gammaproteobacteria > Vibrio)
The steps and any description are KEGG's general ones. This genome's genes are matched to them by orthology.
Class: Cellular Processes > Cell motility

[Genes]
- fliE (LZI70_02915): flagellar hook-basal body complex protein FliE [K02408]
- fliF (LZI70_02910): flagellar M-ring protein FliF [K02409]
- fliG (LZI70_02905): flagellar motor switch protein FliG [K02410]
- fliH (LZI70_02900): flagellar assembly protein FliH [K02411]
- fliI (LZI70_02895): flagellar protein export ATPase FliI [K02412; EC 7.4.2.8]
- fliJ (LZI70_02890): flagella biosynthesis chaperone FliJ [K02413]
- LZI70_02885: flagellar hook-length control protein FliK [K02414]
- fliL (LZI70_02880): flagellar basal body-associated protein FliL [K02415]
- fliL (LZI70_07635): flagellar basal body-associated protein FliL [K02415]
- fliM (LZI70_02875): flagellar motor switch protein FliM [K02416]
- fliN (LZI70_02870): flagellar motor switch protein FliN [K02417]
- fliO (LZI70_02865): flagellar biosynthetic protein FliO [K02418]
- fliP (LZI70_02860): flagellar type III secretion system pore protein FliP [K02419]
- fliQ (LZI70_02855): flagellar biosynthesis protein FliQ [K02420]
- fliR (LZI70_02850): flagellar type III secretion system protein FliR [K02421]
- flhA (LZI70_02840): flagellar biosynthesis protein FlhA [K02400]
- flhB (LZI70_02845): flagellar biosynthesis protein FlhB [K02401]
- flgA (LZI70_03035): flagellar basal body P-ring formation protein FlgA [K02386]
- flgB (LZI70_03020): flagellar basal body rod protein FlgB [K02387]
- flgC (LZI70_03015): flagellar basal body rod protein FlgC [K02388]
- flgD (LZI70_03010): flagellar hook assembly protein FlgD [K02389]
- flgE (LZI70_03005): flagellar hook protein FlgE [K02390]
- flgF (LZI70_03000): flagellar basal-body rod protein FlgF [K02391]
- flgG (LZI70_02995): flagellar basal-body rod protein FlgG [K02392]
- flgH (LZI70_02990): flagellar basal body L-ring protein FlgH [K02393]
- LZI70_02985: flagellar basal body P-ring protein FlgI [K02394]
- flgJ (LZI70_02980): flagellar assembly peptidoglycan hydrolase FlgJ [K02395]
- flgK (LZI70_02975): flagellar hook-associated protein FlgK [K02396]
- flgL (LZI70_02970): flagellar hook-associated protein FlgL [K02397]
- LZI70_03055: hypothetical protein [K24344]
- flgP (LZI70_03050): flagellar assembly lipoprotein FlgP [K09860]
- LZI70_03060: flagellar assembly protein FlgT [K24343]
- LZI70_05635: sel1 repeat family protein [K21217]
- LZI70_11875: OmpA family protein [K21218]
- LZI70_02955: flagellin [K02406]
- LZI70_02960: flagellin [K02406]
- LZI70_02965: flagellin [K02406]
- LZI70_10845: flagellin [K02406]
- LZI70_10850: flagellin [K02406]
- LZI70_10855: flagellin [K02406]
- LZI70_19425: flagellin [K02406]
- LZI70_20465: flagellin [K02406]
- fliD (LZI70_02945): flagellar filament capping protein FliD [K02407]
- fliS (LZI70_02935): flagellar export chaperone FliS [K02422]
- pomA (LZI70_10340): flagellar motor protein PomA [K02556]
- LZI70_10345: flagellar motor protein MotB [K02557]
- flgM (LZI70_03040): flagellar biosynthesis anti-sigma factor FlgM [K02398]
- flgN (LZI70_03045): flagellar export chaperone FlgN [K02399]
- rpoD (LZI70_05030): RNA polymerase sigma factor RpoD [K03086]
- LZI70_02930: sigma-54 dependent transcriptional regulator [K10941]
- LZI70_08790: RNA polymerase factor sigma-54 [K03092]
- LZI70_02920: sigma-54 dependent transcriptional regulator [K10943]
- LZI70_02825: RNA polymerase sigma factor FliA [K02405]
